Organism: Cucumis sativus
Source: MapMan bin assignment (MapMan store resource 536)

Genes assigned to this bin (2):
- csav3_3g013720
- csav3_3g035750

MapMan bin: Protein homeostasis > ubiquitin-proteasome system > ubiquitin-fold protein conjugation > ubiquitin conjugation (ubiquitylation) > ubiquitin-ligase E3 activities > RING-domain E3 ligase activities > E3 ubiquitin ligase (LOG2/LUL)
Identifier: 19.2.2.1.4.3.10
Parent bin: Protein homeostasis > ubiquitin-proteasome system > ubiquitin-fold protein conjugation > ubiquitin conjugation (ubiquitylation) > ubiquitin-ligase E3 activities > RING-domain E3 ligase activities
